Organism: Carnobacterium viridans. Proteins placed by automatic annotation (unreviewed entries).

Member: N-acetylglucosaminyldiphosphoundecaprenol N-acetyl-beta-D-mannosaminyltransferase (EC 2.4.1.187). Genes: SAMN04487752_0960 (A0A1H0YHN0)
  UDP-N-acetyl-alpha-D-mannosamine + N-acetyl-alpha-D-glucosaminyl-di-trans,octa-cis-undecaprenyl diphosphate = N-acetyl-beta-D-mannosaminyl-(1->4)-N-acetyl-alpha-D-glucosaminyl di-trans,octa-cis-undecaprenyl diphosphate + UDP + H(+) [RHEA:16053]

Pathway: teichoic acid biosynthesis (cell wall biogenesis) in Carnobacterium viridans.
